Trehalose biosynthesis in Ancylobacter novellus DSM 506

Class: Glycan biosynthesis. Proteins placed by automatic annotation (unreviewed entries).

Member: trehalose-phosphatase (EC 3.1.3.12). Genes: Snov_2339 (D7A2H1)
  alpha,alpha-trehalose 6-phosphate + H2O = alpha,alpha-trehalose + phosphate [RHEA:23420]
Other members. Genes: Snov_4183 (D7A1M7)
